cardiolipin biosynthesis II

Organism: Arabidopsis thaliana Ler
Source: LerCyc enzyme list, placed on PMN pathways by enzyme name (computationally predicted pathway/genome database)

Identifier: PWY-5269
Pathway class: Cardiolipin Biosynthesis
Linked pathways: a CDP-diacylglycerol -> CDP-diacylglycerol biosynthesis I
Evidence in the reference record: computational

Summary (from the reference record of this pathway):
a cardiolipin is an anionic membrane phospholipid. Along with phosphatidylglycerol, the anionic lipids are important for the biogenesis and function of membranes. Cardiolipin is present in the plasma membrane of bacteria and in the mitochondrial membrane in eukaryotes. A main difference exists between bacterial and eukaryotic cardiolipin biosynthesis; In bacteria cardiolipin is formed by the condensation of two molecules of a phosphatidylglycerol, while in eukaryotes it is formed from one molecule of a CDP-diacylglycerol and one molecule of a phosphatidylglycerol. In all eukaryotes, cardiolipin biosynthesis occurs in the inner mitochondrial membrane [PMID 15811335]. In mung bean mitochondria, the phosphatidylglycerolphosphate phosphatase activity is much higher than the phosphatidylglycerolphosphate synthase activity, resulting in a quick turn over of phosphatidylglycerolphosphate to phosphatidylglycerol [PMID 12232283]. In fact, phosphatidylglycerolphosphate is not detected in mitochondrial membranes of mung beans. It is noteworthy that, in addition to being synthesized in mitochondria, phosphatidylglycerol may also be imported from the endoplasmic reticulum to serve as the cardiolipin precursor [PMID 12609031]. The reaction catalyzed by phosphatidylglycerolphosphate synthase is the rate-limiting step of cardiolipin biosynthesis.

Reactions in order:
1. a CDP-diacylglycerol + sn-glycerol 3-phosphate => CMP + a phosphatidylglycerophosphate + H+ (EC 2.7.8.5; PHOSPHAGLYPSYN-RXN)
   enzyme: phosphatidylglycerophosphate synthase, encoded by GENE-AXX17_AT3G49580, GENE-AXX17_AT2G36200
2. a phosphatidylglycerophosphate + H2O => a phosphatidylglycerol + phosphate (EC 3.1.3.27; PGPPHOSPHA-RXN)
   enzyme: phosphatidylglycerophosphatase, encoded by GENE-AXX17_AT3G53380
3. a CDP-diacylglycerol + a phosphatidylglycerol => a cardiolipin + CMP + H+ (EC 2.7.8.41; RXN-8141)
   enzyme: cardiolipin synthase, encoded by GENE-AXX17_AT4G05400

Genes (4): GENE-AXX17_AT3G49580, GENE-AXX17_AT2G36200, GENE-AXX17_AT3G53380, GENE-AXX17_AT4G05400
